DTMP biosynthesis via salvage pathway in Lepidothrix coronata

Class: Pyrimidine metabolism. Proteins placed by automatic annotation (unreviewed entries).

Sub-pathway: dTMP from thymine
Step 1 of 2: thymidine phosphorylase (EC 2.4.2.4); pyrimidine-nucleoside phosphorylase (EC 2.4.2.2). Genes: TYMP (A0A6J0J623)
  thymidine + phosphate = 2-deoxy-alpha-D-ribose 1-phosphate + thymine [RHEA:16037]
